Organism: Albidovulum inexpectatum. Proteins placed by automatic annotation (unreviewed entries).

Sub-pathway: 1-deoxy-D-xylulose 5-phosphate from D-glyceraldehyde 3-phosphate and pyruvate
Step 1 of 1: 1-deoxy-D-xylulose-5-phosphate synthase (EC 2.2.1.7). Genes: dxs (LV82_00416, A0A2S5JM29)
  D-glyceraldehyde 3-phosphate + pyruvate + H(+) = 1-deoxy-D-xylulose 5-phosphate + CO2 [RHEA:12605]

Pathway: 1-deoxy-D-xylulose 5-phosphate biosynthesis (metabolic intermediate biosynthesis) in Albidovulum inexpectatum.
